Cysteine and methionine metabolism - Plasmodium cynomolgi
KEGG pathway pcy00270
Organism: Plasmodium cynomolgi (Eukaryotes > Protists > Alveolates > Apicomplexans)
Derived from the reference map by orthology, which does not show that the pathway is active here.
Class: Metabolism > Amino acid metabolism

Cysteine and methionine are sulfur-containing amino acids. Cysteine is synthesized from serine through different pathways in different organism groups. In bacteria and plants, cysteine is converted from serine (via acetylserine) by transfer of hydrogen sulfide. In animals, methionine-derived homocysteine is used as sulfur source and its condensation product with serine (cystathionine) is converted to cysteine. Cysteine is metabolized to pyruvate in multiple routes. Methionine is an essential amino acid, which animals cannot synthesize. In bacteria and plants, methionine is synthesized from aspartate. S-Adenosylmethionine (SAM), synthesized from methionine and ATP, is a methyl group donor in many important transfer reactions including DNA methylation for regulation of gene expression. SAM may also be used to regenerate methionine in the methionine salvage pathway.

Methionine degradation (module M00035, partly present):
1) L-Methionine => S-Adenosyl-L-methionine. Orthophosphate + Diphosphate + S-Adenosyl-L-methionine <=> ATP + L-Methionine + H2O (R00177, EC 2.5.1.6). Catalysed by S-adenosylmethionine synthetase: PCYB_072980.
2) S-Adenosyl-L-methionine => S-Adenosyl-L-homocysteine. S-Adenosyl-L-methionine + DNA cytosine <=> S-Adenosyl-L-homocysteine + 5-Methylcytosine in DNA (R04858, EC 2.1.1.37). Catalysed by DNA (cytosine-5)-methyltransferase 1: PCYB_022220.
3) S-Adenosyl-L-homocysteine => L-Homocysteine. S-Adenosyl-L-homocysteine + H2O <=> Adenosine + L-Homocysteine (R00192, EC 3.13.2.1). Catalysed by adenosylhomocysteinase: PCYB_102090.
4) L-Serine + L-Homocysteine => L-Cystathionine. Reaction R01290. No gene is listed for this step.

Further reactions:
* S-Adenosylmethioninamine => 5'-Methylthioadenosine. S-Adenosylmethioninamine + Putrescine <=> 5'-Methylthioadenosine + Spermidine (R01920, EC 2.5.1.16). Catalysed by spermidine synthase: PCYB_093520.
* (S)-2-Aminobutanoate => gamma-L-Glutamyl-L-2-aminobutyrate. ATP + L-Glutamate + (S)-2-Aminobutanoate <=> ADP + Orthophosphate + gamma-L-Glutamyl-L-2-aminobutyrate (R10993, EC 6.3.2.2). Catalysed by glutamate---cysteine ligase catalytic subunit: PCYB_072640.
* gamma-L-Glutamyl-L-2-aminobutyrate => Ophthalmate. ATP + gamma-L-Glutamyl-L-2-aminobutyrate + Glycine <=> ADP + Orthophosphate + Ophthalmate (R10994, EC 6.3.2.3). Catalysed by glutathione synthase: PCYB_102950.
* 3-Sulfino-L-alanine => 3-Sulfinylpyruvate. 3-Sulfino-L-alanine + 2-Oxoglutarate <=> 3-Sulfinylpyruvate + L-Glutamate (R02619, EC 2.6.1.1). Catalysed by aspartate aminotransferase, mitochondrial: PCYB_042570.
* L-Cysteine <=> Mercaptopyruvate. L-Cysteine + 2-Oxoglutarate <=> Mercaptopyruvate + L-Glutamate (R00895, EC 2.6.1.3). Catalysed by cysteine transaminase: PCYB_053100, PCYB_084650.
* Mercaptopyruvate => Pyruvate. Mercaptopyruvate + Thioredoxin <=> Hydrogen sulfide + Pyruvate + Thioredoxin disulfide (R03105, EC 2.8.1.2). Catalysed by thiosulfate/3-mercaptopyruvate sulfurtransferase: PCYB_131500.
* L-Cysteine <=> Mercaptopyruvate. L-Cysteine + 2-Oxoglutarate <=> Mercaptopyruvate + Glutamate (R00896, EC 2.6.1.1). Catalysed by aspartate aminotransferase, mitochondrial: PCYB_042570.
* L-Cysteate <=> 3-Sulfopyruvate. L-Cysteate + 2-Oxoglutarate <=> 3-Sulfopyruvate + L-Glutamate (R02433, EC 2.6.1.1). Catalysed by aspartate aminotransferase, mitochondrial: PCYB_042570.
